Pathway: Tryptophan metabolism - Nitrosomonas stercoris
KEGG pathway nst00380
Organism: Nitrosomonas stercoris (Prokaryotes > Bacteria > Betaproteobacteria > Nitrosomonas)
The steps and any description are KEGG's general ones. This genome's genes are matched to them by orthology.
Class: Metabolism > Amino acid metabolism

Reactions
  3-Hydroxyanthranilate => Cinnavalininate. 2 3-Hydroxyanthranilate + 4 Oxygen <=> Cinnavalininate + 2 Superoxide + 2 Hydrogen peroxide + 2 H+ (R02670, EC 1.11.1.6). Catalysed by catalase: Nstercoris_00234.
  2-Oxoadipate => Glutaryl-CoA. 2-Oxoadipate + CoA + NAD+ <=> Glutaryl-CoA + CO2 + NADH + H+ (R01933, EC 1.2.1.-). Catalysed by dihydrolipoyl dehydrogenase: Nstercoris_00038, Nstercoris_02032, Nstercoris_02203; 2-oxoglutarate dehydrogenase E2 component (dihydrolipoamide succinyltransferase): Nstercoris_02248.
  Acetoacetyl-CoA => Acetyl-CoA. 2 Acetyl-CoA <=> CoA + Acetoacetyl-CoA (R00238, EC 2.3.1.9). Catalysed by acetyl-CoA C-acetyltransferase: Nstercoris_01833.
